Chorismate biosynthesis in Companilactobacillus nantensis DSM 16982

Class: Metabolic intermediate biosynthesis. Proteins placed by automatic annotation (unreviewed entries).

Sub-pathway: chorismate from D-erythrose 4-phosphate and phosphoenolpyruvate
Step 6 of 7: 3-phosphoshikimate 1-carboxyvinyltransferase (EC 2.5.1.19). Genes: aroA (FD31_GL001576, A0A0R1WST2)
  3-phosphoshikimate + phosphoenolpyruvate = 5-O-(1-carboxyvinyl)-3-phosphoshikimate + phosphate [RHEA:21256]
